# Amino acid metabolism > biosynthesis > aspartate family > asparagine > glutamine-dependent asparagine synthetase

Organism: Lupinus albus
Source: MapMan bin assignment (PLAZA 5.0)

Genes assigned to this bin (5):
Lalb_Chr17g0345171, Lalb_Chr15g0083001, Lalb_Chr11g0075371, Lalb_Chr08g0231061, Lalb_Chr10g0103401

Identifier: 4.1.2.1.1
Parent bin: Amino acid metabolism > biosynthesis > aspartate family > asparagine
